One subsystem of AGORA2 Novosphingobium aricivorans DSM 12444, a genome-scale metabolic model of Novosphingobium aricivorans DSM 12444, version 2.01: 10 reactions and 9 genes.
Reactions are grouped by the subsystem they have in other AGORA2 strains.

1. 1,4-beta-D-Glucan glucohydrolase, EC 3.2.1.21
   cellobiose + H2O → 2 D-glucose  (cytoplasm)
   Genes: SARO_RS08075 or SARO_RS08655
   MetaNetX MNXR6106

2. beta-glucosidase (methyl-alpha-D-glucoside), EC 3.2.1.21
   H2O + alpha-Methyl-D-glucoside ⇌ D-glucose + methanol  (cytoplasm)
   Genes: SARO_RS08655 or SARO_RS08075
   MetaNetX MNXR94312

3. beta-glucosidase, EC 3.2.1.21
   H2O + beta-Methylglucoside ⇌ D-glucose + methanol  (cytoplasm)
   Genes: SARO_RS08075 or SARO_RS08655
   MetaNetX MNXR94313

4. beta-fructofuranosidase, EC 3.2.1.26
   H2O + Sucrose 6-phosphate → D-Fructose + D-Glucose 6-phosphate  (cytoplasm)
   MetaNetX MNXR82862

5. alpha,alpha-trehalose-phosphate synthase (UDP-forming), EC 2.4.1.15
   D-Glucose 6-phosphate + UDPglucose → H+ + alpha,alpha-Trehalose 6-phosphate + UDP  (cytoplasm)
   Genes: SARO_RS07545
   MetaNetX MNXR69996

6. trehalose-phosphatase, EC 3.1.3.12
   H2O + alpha,alpha-Trehalose 6-phosphate → phosphate + Trehalose  (cytoplasm)
   Genes: SARO_RS07535
   MetaNetX MNXR5121

7. glycogen synthase (ADPGlc), EC 2.4.1.21
   ADP alpha-D-glucoside(2-) → ADP + Glycogen + H+  (cytoplasm)
   Genes: SARO_RS08305
   MetaNetX MNXR80378

8. glycogen phosphorylase
   Glycogen + phosphate → D-Glucose 1-phosphate  (cytoplasm)
   Genes: SARO_RS08320
   MetaNetX MNXR93939

9. Alpha-Glucosidase, EC 3.2.1.20
   H2O + Maltose → 2 D-glucose  (cytoplasm)
   Genes: SARO_RS09465 or SARO_RS09475 or SARO_RS09470
   KEGG R00028; MetaNetX MNXR101350

10. maltose-6-phosphate hydrolase, EC 3.2.1.122
   H2O + Maltose 6-phosphate → D-Glucose 6-phosphate + D-glucose  (cytoplasm)
   MetaNetX MNXR93691

Subsystem: Starch and sucrose metabolism